# ABC transporters - Rouxiella badensis subsp. acadiensis
KEGG pathway rbad02010
Organism: Rouxiella badensis subsp. acadiensis (Prokaryotes > Bacteria > Enterobacteria > Rouxiella)
Projected from a reference pathway through KEGG orthologs, so not all of it need apply to this organism.
Class: Environmental Information Processing > Membrane transport

The ATP-binding cassette (ABC) transporters form one of the largest known protein families, and are widespread in bacteria, archaea, and eukaryotes. They couple ATP hydrolysis to active transport of a wide variety of substrates such as ions, sugars, lipids, sterols, peptides, proteins, and drugs. The structure of a prokaryotic ABC transporter usually consists of three components; typically two integral membrane proteins each having six transmembrane segments, two peripheral proteins that bind and hydrolyze ATP, and a periplasmic (or lipoprotein) substrate-binding protein. Many of the genes for the three components form operons as in fact observed in many bacterial and archaeal genomes. On the other hand, in a typical eukaryotic ABC transporter, the membrane spanning protein and the ATP-binding protein are fused, forming a multi-domain protein with the membrane-spanning domain (MSD) and the nucleotide-binding domain (NBD).

## Interactions and regulation (reference wiring, genes placed by orthology)
* Sulfate/Thiosulfate is linked to the complex of cysA + cysW + cysT + H2866_02160 [cysP] (relation type not given).
* Orthophosphate is linked to the complex of pstB + pstA + pstC + pstS (relation type not given).
* Molybdate/Tungstate is linked to the complex of H2866_12305 [wtpB] + H2866_12300 [wtpA] (relation type not given).
* L-Lysine/L-Arginine/L-Ornithine is linked to the complex of H2866_12045 [argT]/H2866_12090 [argT]/H2866_13755 [argT] + hisQ + H2866_01620 [hisM] + hisP (relation type not given).
* L-Glutamine is linked to the complex of glnQ + glnP + glnH (relation type not given).
* Orthophosphoric monoester is linked to the complex of phnC + phnE + phnD (relation type not given).
* L-Histidine is linked to the complex of hisP + hisQ + H2866_01620 [hisM] + argT (relation type not given).
* Taurine is linked to the complex of tauB + tauC + tauA (relation type not given).
* Alkanesulfonate is linked to the complex of ssuB/H2866_21770 [ssuB] + ssuC/H2866_21780 [ssuC] + H2866_14705 [ssuA] group (H2866_14705 [ssuA], H2866_18555 [ssuA], H2866_19315 [ssuA], H2866_21760 [ssuA], H2866_21775 [ssuA]) (relation type not given).
* L-Arginine is linked to the complex of artP + artQ + artM + artJ (relation type not given).
* L-Glutamate/L-Aspartate is linked to the complex of H2866_13270 [gltL] + H2866_13280 [gltJ] + gltK + H2866_11300 [gltI]/H2866_13285 [gltI] (relation type not given).
* Octopine/Nopaline is linked to the complex of H2866_20865 [occP] + H2866_20820 [occQ] + H2866_20825 [occM] + H2866_20830 [occT] (relation type not given).
* Thiamine is linked to the complex of thiQ + thiP + H2866_11055 [thiB] (relation type not given).
* Fe3+ is linked to the complex of H2866_00680 [afuC]/H2866_18615 [afuC]/H2866_19490 [afuC] + H2866_00675 [afuB]/H2866_18625 [afuB]/H2866_19500 [afuB] + H2866_00670 [afuA]/H2866_18620 [afuA]/H2866_19495 [afuA] (relation type not given).
* Molybdate is linked to the complex of modF + modC + modB + modA/H2866_02640 [modA]/H2866_09845 [modA] (relation type not given).
* L-Cystine is linked to the complex of yecC/H2866_18400 [tcyC] + tcyL/H2866_18405 [tcyB] + tcyJ/H2866_18395 [tcyA] (relation type not given).
* L-Amino acid is linked to the complex of H2866_09905 [aapP] + H2866_09910 [aapM] + H2866_09915 [aapQ] + H2866_09920 [aapJ] (relation type not given).
* L-Cystine is linked to the complex of H2866_18705 [tcyN] + H2866_18720 [tcyM] + H2866_18715 [tcyL] + H2866_18710 [tcyK] (relation type not given).
* Putrescine is linked to the complex of potI + potG + potF + potH (relation type not given).
* S-Methyl-L-cysteine is linked to the complex of H2866_19340 [yxeO] + H2866_19335 [yxeN] + H2866_19330 [yxeM] (relation type not given).
* Maltose/Maltodextrin is linked to ugpC (relation type not given).
* Betaine/Choline/L-Proline is linked to the complex of proV + proW + proX (relation type not given).
* Betaine/Choline/L-Proline is linked to the complex of H2866_14075 [opuA] + H2866_14070 [opuBD]/H2866_14080 [opuBD] + H2866_14065 [opuC] (relation type not given).
* Galactose oligosaccharide/Cyclomaltodextrin/Maltodextrin is linked to ugpC (relation type not given).
* L-Valine/L-Leucine/L-Isoleucine is linked to the complex of livF + livG + H2866_09160 [livM] + livH + H2866_09150 [livK] (relation type not given).
* Melibiose/Raffinose/Isomaltotriose is linked to ugpC (relation type not given).
* Mannitol/D-Sorbitol is linked to ugpC (relation type not given).
* D-Methionine is linked to the complex of metN group (metN, H2866_00650 [metN], H2866_18830 [metN], H2866_21730 [metN]) + metI group (metI, H2866_00645 [metI], H2866_18835 [metI], H2866_21725 [metI]) + H2866_00655 [metQ] group (H2866_00655 [metQ], H2866_03755 [metQ], H2866_18825 [metQ], H2866_19360 [metQ], H2866_21410 [metQ], H2866_21720 [metQ]) (relation type not given).
* Urea is linked to the complex of urtE/H2866_13795 [urtE] + urtD + urtC + urtB + urtA (relation type not given).
* Sucrose/Maltose/alpha,alpha-Trehalose is linked to ugpC (relation type not given).
* Oligopeptide is linked to the complex of oppF + H2866_16350 [oppD] + oppC + oppB + oppA/H2866_15470 [oppA] (relation type not given).
* Dipeptide/Heme/5-Aminolevulinate is linked to the complex of H2866_07455 [dppF] + dppD + dppC + dppB + H2866_01590 [dppA]/H2866_07475 [dppA] (relation type not given).
* alpha,alpha-Trehalose/Maltose is linked to the complex of ugpC + H2866_17820 [thuG] + H2866_17815 [thuF] + H2866_17810 [thuE] (relation type not given).
* Glutathione is linked to the complex of gsiA/H2866_16775 [gsiA] + gsiD/H2866_16790 [gsiD]/H2866_22415 [gsiD] + gsiC/H2866_16785 [gsiC]/H2866_22410 [gsiC] + gsiB/H2866_16780 [gsiB]/H2866_22405 [gsiB] (relation type not given).
* Cellobiose is linked to ugpC (relation type not given).
* alpha-1,5-L-Arabinobiose/alpha-1,5-L-Arabinotriose/alpha-1,5-L-Arabinotetraose is linked to ugpC (relation type not given).
* Chitobiose is linked to ugpC (relation type not given).
* Phospholipid is linked to the complex of mlaF + mlaE + mlaC + mlaD + mlaB (relation type not given).
* D-Glucose/D-Mannose is linked to ugpC (relation type not given).
* L-Arabinose is linked to the complex of araG + araH + H2866_19770 [araF] (relation type not given).
* Methyl beta-D-galactoside is linked to the complex of mglA + mglC + mglB (relation type not given).
* AI-2/D-Ribose/D-Xylose is linked to the complex of rbsA group (rbsA, H2866_04940 [rbsA], H2866_04970 [rbsA], H2866_20120 [rbsA]) + rbsC group (rbsC, H2866_04945 [rbsC], H2866_04975 [rbsC], H2866_20125 [rbsC]) + rbsB group (rbsB, H2866_04950 [rbsB], H2866_04965 [rbsB], H2866_20110 [rbsB]) (relation type not given).
* D-Galactofuranose is linked to the complex of H2866_08785 [ytfQ] + H2866_08790 [ytfR] + yjfF/H2866_08795 [ytfT] (relation type not given).
* Erythritol is linked to the complex of H2866_13050 [eryE]/H2866_21045 [eryE] + H2866_13045 [eryF]/H2866_21040 [eryF] + H2866_13040 [eryG]/H2866_21055 [eryG] (relation type not given).
* sn-Glycerol 3-phosphate is linked to the complex of H2866_04510 [ugpC]/H2866_09195 [ugpC]/H2866_18905 [ugpC] + ugpE/H2866_04520 [ugpE]/H2866_18920 [ugpE] + ugpA/H2866_04525 [ugpA]/H2866_18915 [ugpA] + ugpB/H2866_04505 [ugpB]/H2866_18910 [ugpB] (relation type not given).

## Genes
* H2866_02160: sulfate ABC transporter substrate-binding protein [K02048]
* H2866_08585: sulfate ABC transporter substrate-binding protein [K23163]
* cysT (H2866_02155): sulfate/thiosulfate ABC transporter permease CysT [K02046]
* cysW (H2866_02150): sulfate/thiosulfate ABC transporter permease CysW [K02047]
* cysA (H2866_02145): sulfate/thiosulfate ABC transporter ATP-binding protein CysA [K02045; EC 7.3.2.3]
* H2866_12300: extracellular solute-binding protein [K15495]
* H2866_12305: ABC transporter permease subunit [K15496]
* tauA (H2866_06680): taurine ABC transporter substrate-binding protein [K15551]
* tauC (H2866_06670): taurine ABC transporter permease TauC [K15552]
* tauB (H2866_06675): taurine ABC transporter ATP-binding subunit [K10831; EC 7.6.2.7]
* H2866_14705: aliphatic sulfonate ABC transporter substrate-binding protein [K15553]
* H2866_18555: ABC transporter substrate-binding protein [K15553]
* H2866_19315: aliphatic sulfonate ABC transporter substrate-binding protein [K15553]
* H2866_21760: sulfonate ABC transporter substrate-binding protein [K15553]
* H2866_21775: ABC transporter substrate-binding protein [K15553]
* ssuC (H2866_14695): aliphatic sulfonate ABC transporter permease SsuC [K15554]
* H2866_21780: ABC transporter permease subunit [K15554]
* ssuB (H2866_14690): aliphatic sulfonates ABC transporter ATP-binding protein [K15555; EC 7.6.2.14]
* H2866_21770: ABC transporter ATP-binding protein [K15555; EC 7.6.2.14]
* H2866_02640: substrate-binding domain-containing protein [K02020]
* H2866_09845: substrate-binding domain-containing protein [K02020]
* modA (H2866_13710): molybdate ABC transporter substrate-binding protein [K02020]
* modB (H2866_13715): molybdate ABC transporter permease subunit [K02018]
* modC (H2866_13720): molybdenum ABC transporter ATP-binding protein ModC [K02017; EC 7.3.2.5]
* modF (H2866_13695): molybdate ABC transporter ATP-binding protein ModF [K05776]
* H2866_00670: ABC transporter substrate-binding protein [K02012]
* H2866_18620: ABC transporter substrate-binding protein [K02012]
* H2866_19495: ABC transporter substrate-binding protein [K02012]
* H2866_00675: iron ABC transporter permease [K02011]
* H2866_18625: iron ABC transporter permease [K02011]
* H2866_19500: iron ABC transporter permease [K02011]
* H2866_00680: ABC transporter ATP-binding protein [K02010; EC 7.2.2.7]
* H2866_18615: ABC transporter ATP-binding protein [K02010; EC 7.2.2.7]
* H2866_19490: ABC transporter ATP-binding protein [K02010; EC 7.2.2.7]
* H2866_11055: thiamine ABC transporter substrate binding subunit [K02064]
* thiP (H2866_11050): thiamine/thiamine pyrophosphate ABC transporter permease ThiP [K02063]
* thiQ (H2866_11045): thiamine ABC transporter ATP-binding protein ThiQ [K02062; EC 7.6.2.15]
* potF (H2866_20510): spermidine/putrescine ABC transporter substrate-binding protein PotF [K11073]
* potI (H2866_20495): putrescine ABC transporter permease PotI [K11074]
* potH (H2866_20500): putrescine ABC transporter permease PotH [K11075]
* potG (H2866_20505): putrescine ABC transporter ATP-binding subunit PotG [K11076; EC 7.6.2.16]
* proX (H2866_11945): glycine betaine/L-proline ABC transporter substrate-binding protein ProX [K02002]
* proX (H2866_11950): glycine betaine/L-proline ABC transporter substrate-binding protein ProX [K02002]
* proW (H2866_11955): glycine betaine/L-proline ABC transporter permease ProW [K02001]
* proV (H2866_11960): glycine betaine/L-proline ABC transporter ATP-binding protein ProV [K02000; EC 7.6.2.9]
* H2866_14065: ABC transporter substrate-binding protein [K05845]
* H2866_14070: ABC transporter permease [K05846]
* H2866_14080: ABC transporter permease [K05846]
* H2866_14075: ABC transporter ATP-binding protein [K05847; EC 7.6.2.9]
* ugpC (H2866_17830): sn-glycerol-3-phosphate ABC transporter ATP-binding protein UgpC [K10111; EC 7.5.2.-]
* ugpC (H2866_05015): sn-glycerol-3-phosphate ABC transporter ATP-binding protein UgpC [K10112; EC 7.5.2.-]
* H2866_17810: ABC transporter substrate-binding protein [K10236]
* H2866_17815: sugar ABC transporter permease [K10237]
* H2866_17820: carbohydrate ABC transporter permease [K10238]
* mlaC (H2866_10205): phospholipid-binding protein MlaC [K07323]
* mlaD (H2866_10200): outer membrane lipid asymmetry maintenance protein MlaD [K02067]
* mlaE (H2866_10195): lipid asymmetry maintenance ABC transporter permease subunit MlaE [K02066]
* mlaB (H2866_10210): lipid asymmetry maintenance protein MlaB [K07122]
* mlaF (H2866_10190): phospholipid ABC transporter ATP-binding protein MlaF [K02065]
* H2866_04950: substrate-binding domain-containing protein [K10439]
* H2866_04965: substrate-binding domain-containing protein [K10439]
* rbsB (H2866_08095): ribose ABC transporter substrate-binding protein RbsB [K10439]
* H2866_20110: substrate-binding domain-containing protein [K10439]
* H2866_04945: ABC transporter permease [K10440]
* H2866_04975: ribose ABC transporter permease [K10440]
* rbsC (H2866_08090): ribose ABC transporter permease [K10440]
* H2866_20125: ABC transporter permease [K10440]
* H2866_04940: sugar ABC transporter ATP-binding protein [K10441; EC 7.5.2.7]
* H2866_04970: sugar ABC transporter ATP-binding protein [K10441; EC 7.5.2.7]
* rbsA (H2866_08085): ribose ABC transporter ATP-binding protein RbsA [K10441; EC 7.5.2.7]
* H2866_20120: sugar ABC transporter ATP-binding protein [K10441; EC 7.5.2.7]
* rbsD (H2866_08080): D-ribose pyranase [K06726; EC 5.4.99.62]
* H2866_19770: arabinose ABC transporter substrate-binding protein [K10537]
* araH (H2866_19760): L-arabinose ABC transporter permease AraH [K10538]
* araG (H2866_19765): L-arabinose ABC transporter ATP-binding protein AraG [K10539; EC 7.5.2.12]
* H2866_08785: ABC transporter substrate-binding protein [K23508]
* H2866_08795: ABC transporter permease [K23509]
* yjfF (H2866_08800): sugar ABC transporter permease YjfF [K23509]
* H2866_08790: sugar ABC transporter ATP-binding protein [K10820; EC 7.5.2.9]
* mglB (H2866_14380): galactose/glucose ABC transporter substrate-binding protein MglB [K10540]
* mglC (H2866_14390): galactose/methyl galactoside ABC transporter permease MglC [K10541]
* mglA (H2866_14385): galactose/methyl galactoside ABC transporter ATP-binding protein MglA [K10542; EC 7.5.2.11]
* H2866_13040: D-ribose ABC transporter substrate-binding protein [K17202]
* H2866_21055: D-ribose ABC transporter substrate-binding protein [K17202]
* H2866_13045: ABC transporter permease [K17203]
* H2866_21040: ABC transporter permease [K17203]
* H2866_13050: sugar ABC transporter ATP-binding protein [K17204]
* H2866_21045: sugar ABC transporter ATP-binding protein [K17204]
* H2866_04505: ABC transporter substrate-binding protein [K05813]
* ugpB (H2866_09180): sn-glycerol-3-phosphate ABC transporter substrate-binding protein UgpB [K05813]
* H2866_18910: ABC transporter substrate-binding protein [K05813]
* H2866_04525: sugar ABC transporter permease [K05814]
* ugpA (H2866_09185): sn-glycerol-3-phosphate ABC transporter permease UgpA [K05814]
* H2866_18915: sugar ABC transporter permease [K05814]
* H2866_04520: carbohydrate ABC transporter permease [K05815]
* ugpE (H2866_09190): sn-glycerol-3-phosphate ABC transporter permease UgpE [K05815]
* H2866_18920: carbohydrate ABC transporter permease [K05815]
* H2866_04510: ABC transporter ATP-binding protein [K05816; EC 7.6.2.10]
* H2866_09195: sn-glycerol-3-phosphate import ATP-binding protein UgpC [K05816; EC 7.6.2.10]
* H2866_18905: ABC transporter ATP-binding protein [K05816; EC 7.6.2.10]
* pstS (H2866_07955): phosphate ABC transporter substrate-binding protein PstS [K02040]
* pstC (H2866_07950): phosphate ABC transporter permease PstC [K02037]
* pstA (H2866_07945): phosphate ABC transporter permease PstA [K02038]
* pstB (H2866_07940): phosphate ABC transporter ATP-binding protein PstB [K02036; EC 7.3.2.1]
* phnD (H2866_13935): phosphonate ABC transporter substrate-binding protein [K02044]
* phnE (H2866_13940): phosphonate ABC transporter, permease protein PhnE [K02042]
* phnE (H2866_13945): phosphonate ABC transporter, permease protein PhnE [K02042]
* phnC (H2866_13930): phosphonate ABC transporter ATP-binding protein [K02041; EC 7.3.2.2]
* H2866_12045: transporter substrate-binding domain-containing protein [K10013]
* H2866_12090: ABC transporter substrate-binding protein [K10013]
* H2866_13755: ABC transporter substrate-binding protein [K10013]
* H2866_01620: ABC transporter permease [K10015]
* hisQ (H2866_01625): histidine ABC transporter permease HisQ [K10016]
* hisP (H2866_01615): histidine ABC transporter ATP-binding protein HisP [K10017; EC 7.4.2.1]
* argT (H2866_01630): lysine/arginine/ornithine ABC transporter substrate-binding protein ArgT [K10014]
* glnH (H2866_14200): glutamine ABC transporter substrate-binding protein GlnH [K10036]
* glnP (H2866_14195): glutamine ABC transporter permease GlnP [K10037]
* glnQ (H2866_14190): glutamine ABC transporter ATP-binding protein GlnQ [K10038; EC 7.4.2.1]
* artJ (H2866_14425): arginine ABC transporter substrate-binding protein [K09997]
* artM (H2866_14415): arginine ABC transporter permease ArtM [K09998]
* artQ (H2866_14420): arginine ABC transporter permease ArtQ [K09999]
* artP (H2866_14430): arginine ABC transporter ATP-binding protein ArtP [K10000; EC 7.4.2.1]
* H2866_11300: glutamate/aspartate ABC transporter substrate-binding protein [K10001]
* H2866_13285: amino acid ABC transporter substrate-binding protein [K10001]
* gltK (H2866_13275): glutamate/aspartate ABC transporter permease GltK [K10002]
* H2866_13280: amino acid ABC transporter permease [K10003]
* H2866_13270: amino acid ABC transporter ATP-binding protein [K10004; EC 7.4.2.1]
* H2866_20830: transporter substrate-binding domain-containing protein [K10018]
* H2866_20825: ABC transporter permease [K10019]
* H2866_20820: ABC transporter permease subunit [K10020]
* H2866_20865: ATP-binding cassette domain-containing protein [K10021; EC 7.4.2.1]
* H2866_09920: amino acid ABC transporter substrate-binding protein [K09969]
* H2866_09915: amino acid ABC transporter permease [K09970]
* H2866_09910: amino acid ABC transporter permease [K09971]
* H2866_09905: amino acid ABC transporter ATP-binding protein [K09972; EC 7.4.2.1]
* H2866_18395: amino acid ABC transporter substrate-binding protein [K02424]
* tcyJ (H2866_20450): cystine ABC transporter substrate-binding protein [K02424]
* H2866_18405: amino acid ABC transporter permease [K10009]
* tcyL (H2866_20445): cystine ABC transporter permease [K10009]
* H2866_18400: amino acid ABC transporter ATP-binding protein [K10010; EC 7.4.2.1]
* yecC (H2866_20440): L-cystine ABC transporter ATP-binding protein YecC [K10010; EC 7.4.2.1]
* H2866_18710: transporter substrate-binding domain-containing protein [K16957]
* H2866_18715: ABC transporter permease subunit [K16958]
* H2866_18720: ABC transporter permease subunit [K16959]
* H2866_18705: amino acid ABC transporter ATP-binding protein [K16960; EC 7.4.2.1]
* H2866_19330: amino acid ABC transporter substrate-binding protein [K16961]
* H2866_19335: amino acid ABC transporter permease [K16962]
* H2866_19340: amino acid ABC transporter ATP-binding protein [K16963]
* H2866_09150: branched-chain amino acid ABC transporter substrate-binding protein [K01999]
* livH (H2866_09155): high-affinity branched-chain amino acid ABC transporter permease LivH [K01997]
* H2866_09160: high-affinity branched-chain amino acid ABC transporter permease LivM [K01998]
* livG (H2866_09165): high-affinity branched-chain amino acid ABC transporter ATP-binding protein LivG [K01995]
* livF (H2866_09170): high-affinity branched-chain amino acid ABC transporter ATP-binding protein LivF [K01996]
* H2866_00655: MetQ/NlpA family lipoprotein [K02073]
* H2866_03755: MetQ/NlpA family lipoprotein [K02073]
* H2866_18825: methionine-binding protein [K02073]
* H2866_19360: MetQ/NlpA family lipoprotein [K02073]
* H2866_21410: MetQ/NlpA family ABC transporter substrate-binding protein [K02073]
* H2866_21720: metal ABC transporter substrate-binding protein [K02073]
* H2866_00645: ABC transporter permease [K02072]
* metI (H2866_03750): methionine ABC transporter permease MetI [K02072]
* H2866_18835: ABC transporter permease [K02072]
* H2866_21725: ABC transporter permease [K02072]
* H2866_00650: ATP-binding cassette domain-containing protein [K02071]
* metN (H2866_03745): methionine ABC transporter ATP-binding protein MetN [K02071]
* H2866_18830: ATP-binding cassette domain-containing protein [K02071]
* H2866_21730: methionine ABC transporter ATP-binding protein [K02071]
* urtA (H2866_07535): urea ABC transporter substrate-binding protein [K11959]
* urtB (H2866_07540): urea ABC transporter permease subunit UrtB [K11960]
* urtC (H2866_07545): urea ABC transporter permease subunit UrtC [K11961]
* urtD (H2866_07550): urea ABC transporter ATP-binding protein UrtD [K11962]
* urtE (H2866_07555): urea ABC transporter ATP-binding subunit UrtE [K11963]
* H2866_13795: ATP-binding cassette domain-containing protein [K11963]
* H2866_15470: oligopeptide ABC transporter substrate-binding protein OppA [K15580]
* oppA (H2866_16335): oligopeptide ABC transporter substrate-binding protein OppA [K15580]
* oppB (H2866_16340): oligopeptide ABC transporter permease OppB [K15581]
* oppC (H2866_16345): oligopeptide ABC transporter permease OppC [K15582]
* H2866_16350: ABC transporter ATP-binding protein [K15583]
* oppF (H2866_16355): murein tripeptide/oligopeptide ABC transporter ATP binding protein OppF [K10823]
* H2866_01590: ABC transporter substrate-binding protein [K12368]
* H2866_07475: ABC transporter substrate-binding protein [K12368]
* dppB (H2866_07470): dipeptide ABC transporter permease DppB [K12369]
* dppC (H2866_07465): dipeptide ABC transporter permease DppC [K12370]
* dppD (H2866_07460): dipeptide ABC transporter ATP-binding protein [K12371]
* H2866_07455: ABC transporter ATP-binding protein [K12372]
* sapA (H2866_16235): peptide ABC transporter substrate-binding protein SapA [K19226]
* sapB (H2866_16230): peptide ABC transporter permease SapB [K19227]
* sapC (H2866_16225): peptide ABC transporter permease SapC [K19228]
* sapD (H2866_16220): peptide ABC transporter ATP-binding protein SapD [K19229]
* sapF (H2866_16215): peptide ABC transporter ATP-binding protein SapF [K19230]
* gsiB (H2866_14335): glutathione ABC transporter substrate-binding protein GsiB [K13889]
* H2866_16780: glutathione ABC transporter substrate-binding protein [K13889]
* H2866_22405: glycosyl transferase [K13889]
* gsiC (H2866_14340): glutathione ABC transporter permease GsiC [K13890]
* H2866_16785: ABC transporter permease subunit [K13890]
* H2866_22410: ABC transporter permease [K13890]
* gsiD (H2866_14345): glutathione ABC transporter permease GsiD [K13891]
* H2866_16790: ABC transporter permease subunit [K13891]
* H2866_22415: ABC transporter permease [K13891]
* gsiA (H2866_14330): glutathione ABC transporter ATP-binding protein GsiA [K13892]
* H2866_16775: ABC transporter ATP-binding protein [K13892]
* H2866_01095: ABC transporter substrate-binding protein [K13893]
